Organism: Pseudaestuariivita atlantica. Proteins placed by automatic annotation (unreviewed entries).

Sub-pathway: protein N(6)-(lipoyl)lysine from octanoyl-[acyl-carrier-protein]
Step 1 of 2: lipoyl(octanoyl) transferase (EC 2.3.1.181). Genes: lipB (ATO11_14605, A0A0L1JN01)
  octanoyl-[ACP] + L-lysyl-[protein] = N(6)-octanoyl-L-lysyl-[protein] + holo-[ACP] + H(+) [RHEA:17665]
Step 2 of 2: lipoyl synthase (EC 2.8.1.8). Genes: lipA (ATO11_14105, A0A0L1JMR9)
  [[Fe-S] cluster scaffold protein carrying a second [4Fe-4S](2+) cluster] + N(6)-octanoyl-L-lysyl-[protein] + 2 oxidized [2Fe-2S]-[ferredoxin] + 2 S-adenosyl-L-methionine + 4 H(+) = [[Fe-S] cluster scaffold protein] + N(6)-[(R)-dihydrolipoyl]-L-lysyl-[protein] + 4 Fe(3+) + 2 hydrogen sulfide + 2 5'-deoxyadenosine + 2 L-methionine + 2 reduced [2Fe-2S]-[ferredoxin] [RHEA:16585]

Pathway: protein lipoylation via endogenous pathway (protein modification) in Pseudaestuariivita atlantica.
